A KEGG organism pathway
Organism: Metabacillus hrfriensis (Prokaryotes > Bacteria > Bacilli > Metabacillus)
Projected from a reference pathway through KEGG orthologs, so not all of it need apply to this organism.
Only part of this genome's gene assignments is listed here.

Interactions and regulation (reference wiring, genes placed by orthology):
Orthophosphate is linked to the complex of pstB + pstA + pstC (relation type not given).
Orthophosphoric monoester is linked to phnC (relation type not given).
L-Aspartate/L-Glutamate/L-Glutamine is linked to QLQ22_06875 [peb1B]/QLQ22_06880 [peb1B] (relation type not given).
Hemine is linked to QLQ22_14940 [hrtB] (relation type not given).
Molybdate is linked to modA (relation type not given).
L-Arginine/L-Lysine/L-Histidine is linked to QLQ22_17345 [artP] (relation type not given).
Maltose/Maltodextrin is linked to ugpC (relation type not given).
Betaine/Choline/L-Proline is linked to opuFB/QLQ22_14765 [opuC] (relation type not given).
Galactose oligosaccharide/Cyclomaltodextrin/Maltodextrin is linked to ugpC (relation type not given).
L-Valine/L-Leucine/L-Isoleucine is linked to QLQ22_10145 [livH] (relation type not given).
Melibiose/Raffinose/Isomaltotriose is linked to ugpC (relation type not given).
Lactose/L-Arabinose is linked to QLQ22_01920 [lacG] (relation type not given).
Mannitol/D-Sorbitol is linked to ugpC (relation type not given).
D-Methionine is linked to the complex of QLQ22_21810 [metI]/QLQ22_22120 [metI] + QLQ22_05660 [metQ] (relation type not given).
Sucrose/Maltose/alpha,alpha-Trehalose is linked to ugpC (relation type not given).
Oligopeptide is linked to QLQ22_05985 [oppC] (relation type not given).
Dipeptide is linked to QLQ22_08160 [dppD] (relation type not given).
Nickel(2+) is linked to the complex of nikE + nikD + nikA (relation type not given).
Cellobiose is linked to ugpC (relation type not given).
alpha-1,5-L-Arabinobiose/alpha-1,5-L-Arabinotriose/alpha-1,5-L-Arabinotetraose is linked to ugpC (relation type not given).
Chitobiose is linked to ugpC (relation type not given).
D-Glucose/D-Mannose is linked to ugpC (relation type not given).
Cobalt ion is linked to the complex of cbiQ + QLQ22_13855 [cbiO] (relation type not given).
Nickel is linked to the complex of cbiQ + QLQ22_13855 [cbiO] (relation type not given).
AI-2 is linked to QLQ22_05180 [lsrA] (relation type not given).

Genes:
QLQ22_10145: branched-chain amino acid ABC transporter permease [K01997]
QLQ22_13855: ATP-binding cassette domain-containing protein [K02006]
cbiQ (QLQ22_13850): cobalt/nickel transport system permease protein [K02008]
modA (QLQ22_03530): molybdate transport system substrate-binding protein [K02020]
pstB (QLQ22_17845): phosphate ABC transporter ATP-binding protein PstB [K02036; EC 7.3.2.1]
pstC (QLQ22_17855): phosphate transport system permease protein [K02037]
pstA (QLQ22_17850): phosphate transport system permease protein [K02038]
phnC (QLQ22_07780): phosphonate transport system ATP-binding protein [K02041; EC 7.3.2.2]
QLQ22_21810: methionine ABC transporter permease [K02072]
QLQ22_22120: methionine ABC transporter permease [K02072]
QLQ22_05660: MetQ/NlpA family ABC transporter substrate-binding protein [K02073]
opuFB (QLQ22_08250): osmoprotectant transport system substrate-binding protein [K05845]
QLQ22_14765: osmoprotectant transport system substrate-binding protein [K05845]
ftsX (QLQ22_23110): cell division transport system permease protein [K09811]
ftsE (QLQ22_23115): cell division transport system ATP-binding protein [K09812]
QLQ22_14940: ABC transporter permease [K09813]
QLQ22_06875: amino acid ABC transporter permease [K10040]
QLQ22_06880: amino acid ABC transporter permease [K10040]
ugpC (QLQ22_04810): multiple sugar transport system ATP-binding protein [K10112; EC 7.5.2.-]
QLQ22_01920: carbohydrate ABC transporter permease [K10190]
QLQ22_05180: ATP-binding cassette domain-containing protein [K10558]
nikE (QLQ22_22200): nickel transport system ATP-binding protein [K10824; EC 7.2.2.11]
QLQ22_05985: ABC transporter permease [K15582]
nikA (QLQ22_22220): nickel transport system substrate-binding protein [K15584]
nikD (QLQ22_22205): nickel transport system ATP-binding protein [K15587; EC 7.2.2.11]
QLQ22_08160: ABC transporter ATP-binding protein [K16202]
QLQ22_02790: ABC transporter ATP-binding protein [K18887]
QLQ22_17345: transporter substrate-binding domain-containing protein [K23059]

The pathway described above: ABC transporters - Metabacillus hrfriensis
KEGG pathway mhrf02010
Class: Environmental Information Processing > Membrane transport
